Protein modification > phosphorylation > TKL protein kinase superfamily > LRR-VI protein kinase families
Eragrostis curvula, MapMan bin assignment (PLAZA 5.0)

Identifier: 18.4.1.6
Parent bin: Protein modification > phosphorylation > TKL protein kinase superfamily
Child terms with annotated genes: Protein modification > phosphorylation > TKL protein kinase superfamily > LRR-VI protein kinase families > protein kinase (LRR-VI-1) (7); Protein modification > phosphorylation > TKL protein kinase superfamily > LRR-VI protein kinase families > protein kinase (LRR-VI-2) (16)

Protein modification > phosphorylation > TKL protein kinase superfamily > LRR-VI protein kinase families > protein kinase (LRR-VI-1) (7):
EJB05_15138, EJB05_28213, EJB05_15078, EJB05_41392, EJB05_28220, EJB05_41376, EJB05_04107

Protein modification > phosphorylation > TKL protein kinase superfamily > LRR-VI protein kinase families > protein kinase (LRR-VI-2) (16):
EJB05_07003, EJB05_35033, EJB05_40234, EJB05_29973, EJB05_36532, EJB05_32548, EJB05_56934, EJB05_17459, EJB05_40223, EJB05_56685, EJB05_35996, EJB05_10409, EJB05_38570, EJB05_30137, EJB05_36533, EJB05_30073
